Fatty acid degradation - Bacillus rossius redtenbacheri
KEGG pathway bror00071
Organism: Bacillus rossius redtenbacheri (Eukaryotes > Animals > Insects > other Insecta)
Derived from the reference map by orthology, which does not show that the pathway is active here.
Class: Metabolism > Lipid metabolism

beta-Oxidation (module M00087, complete in this genome)
1) Palmitoyl-CoA => trans-Hexadec-2-enoyl-CoA. Palmitoyl-CoA + FAD <=> trans-Hexadec-2-enoyl-CoA + FADH2 (R01279, EC 1.3.3.6, 1.3.8.7, 1.3.8.9). Catalysed by acyl-CoA oxidase: 134530097, 134539986, 134539988, ACOX1 (134540864); acyl-CoA dehydrogenase: Mcad (134539108); very long chain acyl-CoA dehydrogenase: Acadvl (134529049).
2) trans-Hexadec-2-enoyl-CoA <=> (S)-3-Hydroxyhexadecanoyl-CoA. (S)-3-Hydroxyhexadecanoyl-CoA <=> trans-Hexadec-2-enoyl-CoA + H2O (R04738, EC 4.2.1.17). Catalysed by enoyl-CoA hydratase / long-chain 3-hydroxyacyl-CoA dehydrogenase: Mtpalpha (134540537).
3) (S)-3-Hydroxyhexadecanoyl-CoA <=> 3-Oxopalmitoyl-CoA. (S)-3-Hydroxyhexadecanoyl-CoA + NAD+ <=> 3-Oxopalmitoyl-CoA + NADH + H+ (R04737, EC 1.1.1.211, 1.1.1.35). Catalysed by 3-hydroxyacyl-CoA dehydrogenase: 134531662; enoyl-CoA hydratase / long-chain 3-hydroxyacyl-CoA dehydrogenase: Mtpalpha.
4) 3-Oxopalmitoyl-CoA <=> Tetradecanoyl-CoA + Acetyl-CoA. Tetradecanoyl-CoA + Acetyl-CoA <=> CoA + 3-Oxopalmitoyl-CoA (R03991, EC 2.3.1.16). Catalysed by acetyl-CoA acyltransferase 2: yip2 (134539789); acetyl-CoA acyltransferase: Mtpbeta (134539589).
5) Tetradecanoyl-CoA => trans-Tetradec-2-enoyl-CoA. Tetradecanoyl-CoA + FAD <=> trans-Tetradec-2-enoyl-CoA + FADH2 (R03990, EC 1.3.3.6, 1.3.8.7, 1.3.8.9). Catalysed by acyl-CoA oxidase: 134530097, 134539986, 134539988, ACOX1; acyl-CoA dehydrogenase: Mcad; very long chain acyl-CoA dehydrogenase: Acadvl.
6) trans-Tetradec-2-enoyl-CoA <=> (S)-3-Hydroxytetradecanoyl-CoA. (S)-3-Hydroxytetradecanoyl-CoA <=> trans-Tetradec-2-enoyl-CoA + H2O (R04740, EC 4.2.1.17). Catalysed by enoyl-CoA hydratase / long-chain 3-hydroxyacyl-CoA dehydrogenase: Mtpalpha.
7) (S)-3-Hydroxytetradecanoyl-CoA <=> 3-Oxotetradecanoyl-CoA. (S)-3-Hydroxytetradecanoyl-CoA + NAD+ <=> 3-Oxotetradecanoyl-CoA + NADH (R04739, EC 1.1.1.211, 1.1.1.35). Catalysed by 3-hydroxyacyl-CoA dehydrogenase: 134531662; enoyl-CoA hydratase / long-chain 3-hydroxyacyl-CoA dehydrogenase: Mtpalpha.
8) 3-Oxotetradecanoyl-CoA <=> Lauroyl-CoA + Acetyl-CoA. Lauroyl-CoA + Acetyl-CoA <=> CoA + 3-Oxotetradecanoyl-CoA (R03858, EC 2.3.1.16). Catalysed by acetyl-CoA acyltransferase 2: yip2; acetyl-CoA acyltransferase: Mtpbeta.
9) Lauroyl-CoA => 2-trans-Dodecenoyl-CoA. Lauroyl-CoA + FAD <=> 2-trans-Dodecenoyl-CoA + FADH2 (R03857, EC 1.3.3.6, 1.3.8.7). Catalysed by acyl-CoA oxidase: 134530097, 134539986, 134539988, ACOX1; acyl-CoA dehydrogenase: Mcad.
10) 2-trans-Dodecenoyl-CoA <=> (S)-3-Hydroxydodecanoyl-CoA. (S)-3-Hydroxydodecanoyl-CoA <=> 2-trans-Dodecenoyl-CoA + H2O (R04170, EC 4.2.1.17). Catalysed by enoyl-CoA hydratase / long-chain 3-hydroxyacyl-CoA dehydrogenase: Mtpalpha.
11) (S)-3-Hydroxydodecanoyl-CoA <=> 3-Oxododecanoyl-CoA. (S)-3-Hydroxydodecanoyl-CoA + NAD+ <=> 3-Oxododecanoyl-CoA + NADH + H+ (R04741, EC 1.1.1.211, 1.1.1.35). Catalysed by 3-hydroxyacyl-CoA dehydrogenase: 134531662; enoyl-CoA hydratase / long-chain 3-hydroxyacyl-CoA dehydrogenase: Mtpalpha.
12) 3-Oxododecanoyl-CoA <=> Decanoyl-CoA + Acetyl-CoA. Decanoyl-CoA + Acetyl-CoA <=> CoA + 3-Oxododecanoyl-CoA (R04742, EC 2.3.1.16). Catalysed by acetyl-CoA acyltransferase 2: yip2; acetyl-CoA acyltransferase: Mtpbeta.
13) Decanoyl-CoA => trans-Dec-2-enoyl-CoA. Decanoyl-CoA + FAD <=> trans-Dec-2-enoyl-CoA + FADH2 (R04754, EC 1.3.3.6, 1.3.8.7). Catalysed by acyl-CoA oxidase: 134530097, 134539986, 134539988, ACOX1; acyl-CoA dehydrogenase: Mcad.
14) trans-Dec-2-enoyl-CoA <=> (S)-Hydroxydecanoyl-CoA. (S)-Hydroxydecanoyl-CoA <=> trans-Dec-2-enoyl-CoA + H2O (R04744, EC 4.2.1.17). Catalysed by enoyl-CoA hydratase / long-chain 3-hydroxyacyl-CoA dehydrogenase: Mtpalpha.
15) (S)-Hydroxydecanoyl-CoA <=> 3-Oxodecanoyl-CoA. (S)-Hydroxydecanoyl-CoA + NAD+ <=> 3-Oxodecanoyl-CoA + NADH + H+ (R04743, EC 1.1.1.211, 1.1.1.35). Catalysed by 3-hydroxyacyl-CoA dehydrogenase: 134531662; enoyl-CoA hydratase / long-chain 3-hydroxyacyl-CoA dehydrogenase: Mtpalpha.
16) 3-Oxodecanoyl-CoA <=> Octanoyl-CoA + Acetyl-CoA. Octanoyl-CoA + Acetyl-CoA <=> CoA + 3-Oxodecanoyl-CoA (R03778, EC 2.3.1.16). Catalysed by acetyl-CoA acyltransferase 2: yip2; acetyl-CoA acyltransferase: Mtpbeta.
17) Octanoyl-CoA => trans-Oct-2-enoyl-CoA. Octanoyl-CoA + FAD <=> trans-Oct-2-enoyl-CoA + FADH2 (R03777, EC 1.3.3.6, 1.3.8.7). Catalysed by acyl-CoA oxidase: 134530097, 134539986, 134539988, ACOX1; acyl-CoA dehydrogenase: Mcad.
18) trans-Oct-2-enoyl-CoA <=> (S)-3-Hydroxyoctanoyl-CoA. (S)-3-Hydroxyoctanoyl-CoA <=> trans-Oct-2-enoyl-CoA + H2O (R04746, EC 4.2.1.17). Catalysed by enoyl-CoA hydratase / long-chain 3-hydroxyacyl-CoA dehydrogenase: Mtpalpha.
19) (S)-3-Hydroxyoctanoyl-CoA <=> 3-Oxooctanoyl-CoA. (S)-3-Hydroxyoctanoyl-CoA + NAD+ <=> 3-Oxooctanoyl-CoA + NADH + H+ (R04745, EC 1.1.1.211, 1.1.1.35). Catalysed by 3-hydroxyacyl-CoA dehydrogenase: 134531662; enoyl-CoA hydratase / long-chain 3-hydroxyacyl-CoA dehydrogenase: Mtpalpha.
20) 3-Oxooctanoyl-CoA <=> Hexanoyl-CoA + Acetyl-CoA. Hexanoyl-CoA + Acetyl-CoA <=> CoA + 3-Oxooctanoyl-CoA (R04747, EC 2.3.1.16). Catalysed by acetyl-CoA acyltransferase 2: yip2; acetyl-CoA acyltransferase: Mtpbeta.
21) Hexanoyl-CoA => trans-Hex-2-enoyl-CoA. Hexanoyl-CoA + FAD <=> trans-Hex-2-enoyl-CoA + FADH2 (R04751, EC 1.3.3.6, 1.3.8.1, 1.3.8.5, 1.3.8.7). Catalysed by acyl-CoA oxidase: 134530097, 134539986, 134539988, ACOX1; butyryl-CoA dehydrogenase: 134529576, Arc42 (134537488); acyl-CoA dehydrogenase: Mcad; short-chain 2-methylacyl-CoA dehydrogenase: 134535449.
22) trans-Hex-2-enoyl-CoA <=> (S)-Hydroxyhexanoyl-CoA. (S)-Hydroxyhexanoyl-CoA <=> trans-Hex-2-enoyl-CoA + H2O (R04749, EC 4.2.1.17). Catalysed by enoyl-CoA hydratase / long-chain 3-hydroxyacyl-CoA dehydrogenase: Mtpalpha.
23) (S)-Hydroxyhexanoyl-CoA <=> 3-Oxohexanoyl-CoA. (S)-Hydroxyhexanoyl-CoA + NAD+ <=> 3-Oxohexanoyl-CoA + NADH + H+ (R04748, EC 1.1.1.211, 1.1.1.35). Catalysed by 3-hydroxyacyl-CoA dehydrogenase: 134531662; enoyl-CoA hydratase / long-chain 3-hydroxyacyl-CoA dehydrogenase: Mtpalpha.
24) 3-Oxohexanoyl-CoA <=> Butanoyl-CoA + Acetyl-CoA. Acetyl-CoA + Butanoyl-CoA <=> CoA + 3-Oxohexanoyl-CoA (R01177, EC 2.3.1.16, 2.3.1.9). Catalysed by acetyl-CoA C-acetyltransferase: Acat2 (134537251), Acat1 (134537543); acetyl-CoA acyltransferase 2: yip2; acetyl-CoA acyltransferase: Mtpbeta.
25) Butanoyl-CoA => Crotonoyl-CoA. Butanoyl-CoA + FAD <=> FADH2 + Crotonoyl-CoA (R01175, EC 1.3.3.6, 1.3.8.1, 1.3.8.7). Catalysed by acyl-CoA oxidase: 134530097, 134539986, 134539988, ACOX1; butyryl-CoA dehydrogenase: 134529576, Arc42; acyl-CoA dehydrogenase: Mcad; short-chain 2-methylacyl-CoA dehydrogenase: 134535449.
26) Crotonoyl-CoA <=> (S)-3-Hydroxybutanoyl-CoA. (S)-3-Hydroxybutanoyl-CoA <=> Crotonoyl-CoA + H2O (R03026, EC 4.2.1.17). Catalysed by enoyl-CoA hydratase / long-chain 3-hydroxyacyl-CoA dehydrogenase: Mtpalpha.
27) (S)-3-Hydroxybutanoyl-CoA <=> Acetoacetyl-CoA. (S)-3-Hydroxybutanoyl-CoA + NAD+ <=> Acetoacetyl-CoA + NADH + H+ (R01975, EC 1.1.1.35). Catalysed by 3-hydroxyacyl-CoA dehydrogenase: 134531662.
28) Acetoacetyl-CoA <=> Acetyl-CoA. 2 Acetyl-CoA <=> CoA + Acetoacetyl-CoA (R00238, EC 2.3.1.16, 2.3.1.9). Catalysed by acetyl-CoA C-acetyltransferase: Acat2, Acat1; acetyl-CoA acyltransferase 2: yip2; acetyl-CoA acyltransferase: Mtpbeta.

Further reactions
Hexadecanoic acid <=> Palmitoyl-CoA. ATP + Hexadecanoic acid + CoA <=> AMP + Palmitoyl-CoA + Diphosphate (R01280, EC 6.2.1.3). Catalysed by long-chain-fatty-acid---CoA ligase: Acsl (134534217), 134543297; long-chain-fatty-acid---CoA ligase: bgm (134542408).
L-Palmitoylcarnitine => Palmitoyl-CoA. Palmitoyl-CoA + L-Carnitine <=> CoA + L-Palmitoylcarnitine (R01923, EC 2.3.1.21). Catalysed by carnitine O-palmitoyltransferase 1, liver isoform: whd (134546155); carnitine O-palmitoyltransferase 2: CPT2 (134528286).
Glutaryl-CoA => Crotonoyl-CoA. Glutaryl-CoA + FAD <=> FADH2 + Crotonoyl-CoA + CO2 (R02487, EC 1.3.8.6). Catalysed by glutaryl-CoA dehydrogenase: 134538285.
cis,cis-3,6-Dodecadienoyl-CoA <=> trans,cis-Lauro-2,6-dienoyl-CoA (R04756, EC 5.3.3.8). Catalysed by Delta3-Delta2-enoyl-CoA isomerase: 134537843; Delta3-Delta2-enoyl-CoA isomerase: Dci (134539051).
Primary alcohol <=> Aldehyde. Primary alcohol + NAD+ <=> Aldehyde + NADH + H+ (R00623, EC 1.1.1.1). Catalysed by S-(hydroxymethyl)glutathione dehydrogenase / alcohol dehydrogenase: Fdh (134539717).
Aldehyde <=> Fatty acid. Aldehyde + NAD+ + H2O <=> Fatty acid + NADH + H+ (R00631, EC 1.2.1.3). Catalysed by aldehyde dehydrogenase (NAD+): 134528358, 134531871, 134533044, Aldh (134537608); aldehyde dehydrogenase family 7 member A1: Aldh7A1 (134530183).

Modules complete in this genome
beta-Oxidation, acyl-CoA synthesis (M00086)
beta-Oxidation (M00087)
